Organism: Sphingobium chlorophenolicum L-1. Proteins placed by automatic annotation (unreviewed entries).

Sub-pathway: 7,8-dihydrofolate from 2-amino-4-hydroxy-6-hydroxymethyl-7,8-dihydropteridine diphosphate and 4-aminobenzoate
Step 2 of 2: tetrahydrofolate synthase (EC 6.3.2.17). Genes: Sphch_0664 (F6EYW7)
  (6S)-5,6,7,8-tetrahydrofolyl-(gamma-L-Glu)(n) + L-glutamate + ATP = (6S)-5,6,7,8-tetrahydrofolyl-(gamma-L-Glu)(n+1) + ADP + phosphate + H(+) [RHEA:10580]

Sub-pathway: 5,6,7,8-tetrahydrofolate from 7,8-dihydrofolate
Step 1 of 1: dihydrofolate reductase (EC 1.5.1.3). Genes: Sphch_1130 (F6EV70)
  (6S)-5,6,7,8-tetrahydrofolate + NADP(+) = 7,8-dihydrofolate + NADPH + H(+) [RHEA:15009]

Not placed at a step:
Other members. Genes: Sphch_0616 (F6EYE6)

Pathway: tetrahydrofolate biosynthesis (cofactor biosynthesis) in Sphingobium chlorophenolicum L-1.
